Gluconeogenesis in Nocardioides soli

Class: Carbohydrate biosynthesis. Proteins placed by automatic annotation (unreviewed entries).

Member: phosphoenolpyruvate carboxykinase (GTP) (EC 4.1.1.32). Genes: pckG (FHU40_000280, A0A7W4VRN9), pckG (FHU40_002177, A0A7W4VVU8)
  oxaloacetate + GTP = phosphoenolpyruvate + GDP + CO2 [RHEA:10388]
Member: fructose-bisphosphatase (EC 3.1.3.11). Genes: FHU40_001540 (A0A7W4VU09)
  beta-D-fructose 1,6-bisphosphate + H2O = beta-D-fructose 6-phosphate + phosphate [RHEA:11064]
Member: pyruvate, water dikinase (EC 2.7.9.2). Genes: FHU40_003590 (A0A7W4Z2D1)
  pyruvate + ATP + H2O = phosphoenolpyruvate + AMP + phosphate + 2 H(+) [RHEA:11364]
Member: glucose-6-phosphate isomerase (EC 5.3.1.9). Genes: pgi (FHU40_004473, A0A7W4VZE7)
  alpha-D-glucose 6-phosphate = beta-D-fructose 6-phosphate [RHEA:11816]
Member: triose-phosphate isomerase (EC 5.3.1.1). Genes: tpiA (FHU40_004464, A0A7W4Z370)
  D-glyceraldehyde 3-phosphate = dihydroxyacetone phosphate [RHEA:18585]
Member: pyruvate carboxylase (EC 6.4.1.1). Genes: FHU40_001377 (A0A7W4VTN9), FHU40_003233 (A0A7W4Z377)
  hydrogencarbonate + pyruvate + ATP = oxaloacetate + ADP + phosphate + H(+) [RHEA:20844]
